D-ribose degradation in Streptomyces venezuelae

Class: Carbohydrate metabolism. Proteins placed by automatic annotation (unreviewed entries).

Sub-pathway: D-ribose 5-phosphate from beta-D-ribopyranose
Step 1 of 2: D-ribose pyranase (EC 5.4.99.62). Genes: rbsD (DEJ47_30010, A0A5P2BJ56)
  beta-D-ribopyranose = beta-D-ribofuranose [RHEA:25432]
Step 2 of 2: ribokinase (EC 2.7.1.15). Genes: rbsK (DEJ47_09250, A0A5P2BBN6), rbsK (DEJ47_30015, A0A5P2BK78)
  D-ribose + ATP = D-ribose 5-phosphate + ADP + H(+) [RHEA:13697]
